Pathway: Folate biosynthesis - Dickeya lacustris
KEGG pathway dlc00790
Organism: Dickeya lacustris (Prokaryotes > Bacteria > Enterobacteria > Dickeya)
Derived from the reference map by orthology, which does not show that the pathway is active here.
Class: Metabolism > Metabolism of cofactors and vitamins

[Tetrahydrofolate biosynthesis, GTP => THF (module M00126, complete in this genome)]
Step 1: GTP => Formamidopyrimidine nucleoside triphosphate. GTP + H2O <=> Formamidopyrimidine nucleoside triphosphate (R00428, EC 3.5.4.16). Catalysed by GTP cyclohydrolase IA: folE (O1Q98_00495).
Step 2: Formamidopyrimidine nucleoside triphosphate => 2,5-Diaminopyrimidine nucleoside triphosphate. Formamidopyrimidine nucleoside triphosphate + H2O <=> 2,5-Diaminopyrimidine nucleoside triphosphate + Formate (R05046, EC 3.5.4.16). Catalysed by GTP cyclohydrolase IA: folE.
Step 3: 2,5-Diaminopyrimidine nucleoside triphosphate <=> 2,5-Diamino-6-(5'-triphosphoryl-3',4'-trihydroxy-2'-oxopentyl)-amino-4-oxopyrimidine (R05048, EC 3.5.4.16). Catalysed by GTP cyclohydrolase IA: folE.
Step 4: 2,5-Diamino-6-(5'-triphosphoryl-3',4'-trihydroxy-2'-oxopentyl)-amino-4-oxopyrimidine => 7,8-Dihydroneopterin 3'-triphosphate. 7,8-Dihydroneopterin 3'-triphosphate + H2O <=> 2,5-Diamino-6-(5'-triphosphoryl-3',4'-trihydroxy-2'-oxopentyl)-amino-4-oxopyrimidine (R04639, EC 3.5.4.16). Catalysed by GTP cyclohydrolase IA: folE.
Step 5: 7,8-Dihydroneopterin 3'-triphosphate => Dihydroneopterin phosphate. 7,8-Dihydroneopterin 3'-triphosphate + H2O <=> Dihydroneopterin phosphate + Diphosphate (R04638, EC 3.6.1.67). Catalysed by dihydroneopterin triphosphate diphosphatase: nudB (O1Q98_02365).
Step 6: Dihydroneopterin phosphate => 7,8-Dihydroneopterin. Reaction R04621. No gene is listed for this step.
Step 7: 7,8-Dihydroneopterin => 6-(Hydroxymethyl)-7,8-dihydropterin. 7,8-Dihydroneopterin <=> Glycolaldehyde + 6-(Hydroxymethyl)-7,8-dihydropterin (R03504, EC 4.1.2.25). Catalysed by 7,8-dihydroneopterin aldolase/epimerase/oxygenase: folB (O1Q98_15470).
Step 8: 6-(Hydroxymethyl)-7,8-dihydropterin => 6-Hydroxymethyl-7,8-dihydropterin diphosphate. ATP + 6-(Hydroxymethyl)-7,8-dihydropterin <=> AMP + 6-Hydroxymethyl-7,8-dihydropterin diphosphate (R03503, EC 2.7.6.3). Catalysed by 2-amino-4-hydroxy-6-hydroxymethyldihydropteridine diphosphokinase: folK (O1Q98_06900).
Step 9: From the product of step 7: 6-(Hydroxymethyl)-7,8-dihydropterin => Dihydropteroate. 6-(Hydroxymethyl)-7,8-dihydropterin + 4-Aminobenzoate <=> Dihydropteroate + H2O (R03066, EC 2.5.1.15). Catalysed by dihydropteroate synthase: folP (O1Q98_08480).
Step 10: From the product of step 8: 6-Hydroxymethyl-7,8-dihydropterin diphosphate => Dihydropteroate. 6-Hydroxymethyl-7,8-dihydropterin diphosphate + 4-Aminobenzoate <=> Diphosphate + Dihydropteroate (R03067, EC 2.5.1.15). Catalysed by dihydropteroate synthase: folP.
Step 11: Dihydropteroate => Dihydrofolate. ATP + Dihydropteroate + L-Glutamate <=> ADP + Orthophosphate + Dihydrofolate (R02237, EC 6.3.2.12, 6.3.2.17). Catalysed by dihydrofolate synthase / folylpolyglutamate synthase: folC (O1Q98_05610).
Step 12: Dihydrofolate <=> Tetrahydrofolate. Tetrahydrofolate + NAD+ <=> Dihydrofolate + NADH + H+ (R00936, EC 1.5.1.3). Catalysed by dihydrofolate reductase: folA (O1Q98_14440). Alternatively: Tetrahydrofolate + NADP+ <=> Dihydrofolate + NADPH + H+ (R00939, EC 1.5.1.3). Catalysed by dihydrofolate reductase: folA.

[PreQ1 biosynthesis, GTP => 7-Aminomethyl-7-deazaguanine (module M00988, complete in this genome)]
Step 1: GTP => Formamidopyrimidine nucleoside triphosphate. Reaction R00428 (folE), as in step 1 of module M00126.
Step 2: Formamidopyrimidine nucleoside triphosphate => 2,5-Diaminopyrimidine nucleoside triphosphate. Reaction R05046 (folE), as in step 2 of module M00126.
Step 3: 2,5-Diaminopyrimidine nucleoside triphosphate => 2,5-Diamino-6-(5'-triphosphoryl-3',4'-trihydroxy-2'-oxopentyl)-amino-4-oxopyrimidine. Reaction R05048 (folE), as in step 3 of module M00126.
Step 4: 2,5-Diamino-6-(5'-triphosphoryl-3',4'-trihydroxy-2'-oxopentyl)-amino-4-oxopyrimidine => 7,8-Dihydroneopterin 3'-triphosphate. Reaction R04639 (folE), as in step 4 of module M00126.
Step 5: 7,8-Dihydroneopterin 3'-triphosphate => 6-Carboxy-5,6,7,8-tetrahydropterin. 7,8-Dihydroneopterin 3'-triphosphate + H2O <=> 6-Carboxy-5,6,7,8-tetrahydropterin + Acetaldehyde + Triphosphate (R09959, EC 4.1.2.50). Catalysed by 6-pyruvoyltetrahydropterin/6-carboxytetrahydropterin synthase: queD (O1Q98_15625).
Step 6: 6-Carboxy-5,6,7,8-tetrahydropterin => 7-Carboxy-7-carbaguanine. 6-Carboxy-5,6,7,8-tetrahydropterin <=> 7-Carboxy-7-carbaguanine + Ammonia (R10002, EC 4.3.99.3). Catalysed by 7-carboxy-7-deazaguanine synthase: queE (O1Q98_15620).
Step 7: 7-Carboxy-7-carbaguanine => 7-Cyano-7-carbaguanine. 2 ATP + Ammonia + 7-Carboxy-7-carbaguanine <=> 2 AMP + 2 Diphosphate + 7-Cyano-7-carbaguanine (R09978, EC 6.3.4.20). Catalysed by 7-cyano-7-deazaguanine synthase: queC (O1Q98_17205).
Step 8: 7-Cyano-7-carbaguanine => 7-Aminomethyl-7-carbaguanine. 7-Aminomethyl-7-carbaguanine + 2 NADP+ <=> 7-Cyano-7-carbaguanine + 2 NADPH + 2 H+ (R07605, EC 1.7.1.13). Catalysed by 7-cyano-7-deazaguanine reductase: queF (O1Q98_07445).

[Molybdenum cofactor biosynthesis, GTP => molybdenum cofactor (module M00880, complete in this genome)]
Step 1: GTP => (8S)-3',8-Cyclo-7,8-dihydroguanosine 5'-triphosphate. GTP + S-Adenosyl-L-methionine + Reduced acceptor <=> (8S)-3',8-Cyclo-7,8-dihydroguanosine 5'-triphosphate + 5'-Deoxyadenosine + L-Methionine + Acceptor (R09394, EC 4.1.99.22). Catalysed by GTP 3',8-cyclase: moaA (O1Q98_00025).
Step 2: (8S)-3',8-Cyclo-7,8-dihydroguanosine 5'-triphosphate => Precursor Z. (8S)-3',8-Cyclo-7,8-dihydroguanosine 5'-triphosphate + H2O <=> Precursor Z + Diphosphate (R11372, EC 4.6.1.17). Catalysed by cyclic pyranopterin monophosphate synthase: moaC (O1Q98_00035).
Step 3: Precursor Z => Molybdopterin. Precursor Z + 2 Thiocarboxy-[sulfur-carrier protein] <=> Molybdopterin + 2 Sulfur-carrier protein (R09395, EC 2.8.1.12). Catalysed by molybdopterin synthase catalytic subunit: moaE (O1Q98_00045).
Step 4: Molybdopterin => Adenylated molybdopterin. ATP + Molybdopterin <=> Diphosphate + Adenylated molybdopterin (R09726, EC 2.7.7.75). Catalysed by molybdopterin adenylyltransferase: moaB (O1Q98_00030); molybdopterin adenylyltransferase: mog (O1Q98_14335).
Step 5: Adenylated molybdopterin => Molybdoenzyme molybdenum cofactor. Adenylated molybdopterin + Molybdate <=> Molybdoenzyme molybdenum cofactor + AMP + H2O (R09735, EC 2.10.1.1). Catalysed by molybdopterin molybdotransferase: moeA (O1Q98_19605).

[Further reactions]
  GTP => 2,5-Diamino-6-(5-phospho-D-ribosylamino)pyrimidin-4(3H)-one. GTP + 4 H2O <=> Formate + 2,5-Diamino-6-(5-phospho-D-ribosylamino)pyrimidin-4(3H)-one + 2 Orthophosphate (R00425, EC 3.5.4.25). Catalysed by GTP cyclohydrolase II: ribA (O1Q98_03830).
  7,8-Dihydroneopterin 3'-triphosphate => 6-Pyruvoyltetrahydropterin. 7,8-Dihydroneopterin 3'-triphosphate <=> 6-Pyruvoyltetrahydropterin + Triphosphate (R04286, EC 4.2.3.12). Catalysed by 6-pyruvoyltetrahydropterin/6-carboxytetrahydropterin synthase: queD.
  7,8-Dihydroneopterin => 7,8-Dihydroxanthopterin. 7,8-Dihydroneopterin + Oxygen <=> 7,8-Dihydroxanthopterin + Formate + Glycolaldehyde (R11037, EC 1.13.11.81). Catalysed by 7,8-dihydroneopterin aldolase/epimerase/oxygenase: folB.
  7,8-Dihydroneopterin <=> 7,8-Dihydromonapterin (R11073, EC 5.1.99.8). Catalysed by 7,8-dihydroneopterin aldolase/epimerase/oxygenase: folB.
  Dihydrofolate <=> Folate. Dihydrofolate + NAD+ <=> Folate + NADH + H+ (R02235, EC 1.5.1.3). Catalysed by dihydrofolate reductase: folA.
  Folate => Tetrahydrofolate. Tetrahydrofolate + 2 NAD+ <=> Folate + 2 NADH + 2 H+ (R00937, EC 1.5.1.3). Catalysed by dihydrofolate reductase: folA.
  Tetrahydrofolate <=> THF-L-glutamate. ATP + Tetrahydrofolate + L-Glutamate <=> ADP + Orthophosphate + THF-L-glutamate (R00942, EC 6.3.2.17). Catalysed by dihydrofolate synthase / folylpolyglutamate synthase: folC.
  Folate => Tetrahydrofolate. Tetrahydrofolate + 2 NADP+ <=> Folate + 2 NADPH + 2 H+ (R00940, EC 1.5.1.3). Catalysed by dihydrofolate reductase: folA.
  Dihydrofolate <=> Folate. Dihydrofolate + NADP+ <=> Folate + NADPH + H+ (R02236, EC 1.5.1.3). Catalysed by dihydrofolate reductase: folA.
  7,8-Dihydrobiopterin => Tetrahydrobiopterin. Tetrahydrobiopterin + NADP+ <=> 7,8-Dihydrobiopterin + NADPH + H+ (R11765, EC 1.5.1.3). Catalysed by dihydrofolate reductase: folA.
  Molybdoenzyme molybdenum cofactor => Guanylyl molybdenum cofactor. Molybdoenzyme molybdenum cofactor + GTP <=> Guanylyl molybdenum cofactor + Diphosphate (R11581, EC 2.7.7.77). Catalysed by molybdenum cofactor guanylyltransferase: mobA (O1Q98_11515).
  Chorismate => 4-Amino-4-deoxychorismate. Chorismate + L-Glutamine <=> 4-Amino-4-deoxychorismate + L-Glutamate (R01716, EC 2.6.1.85). Catalysed by para-aminobenzoate synthetase component II: O1Q98_13400; para-aminobenzoate synthetase component I: pabB (O1Q98_02895).
  4-Amino-4-deoxychorismate => 4-Aminobenzoate. 4-Amino-4-deoxychorismate <=> 4-Aminobenzoate + Pyruvate (R05553, EC 4.1.3.38). Catalysed by 4-amino-4-deoxychorismate lyase: pabC (O1Q98_04310).
  THF-polyglutamate <=> THF-polyglutamate. ATP + THF-polyglutamate(n) + L-Glutamate <=> ADP + Orthophosphate + THF-polyglutamate(n+1) (R04241, EC 6.3.2.17). Catalysed by dihydrofolate synthase / folylpolyglutamate synthase: folC.

[Modules complete in this genome]
  Tetrahydrofolate biosynthesis, GTP => THF (M00126)
  Molybdenum cofactor biosynthesis, GTP => molybdenum cofactor (M00880)
  PreQ1 biosynthesis, GTP => 7-Aminomethyl-7-deazaguanine (M00988)
